A KEGG organism pathway
Organism: Mycobacterium shigaense (Prokaryotes > Bacteria > Actinomycetota > Mycobacterium)
The steps and any description are KEGG's general ones. This genome's genes are matched to them by orthology.

## Reaction sequence 1
1. Acetyl-CoA + Oxaloacetate <=> Citrate. Citrate + CoA <=> Acetyl-CoA + H2O + Oxaloacetate (R00351, EC 2.3.3.1, 2.3.3.5). Catalysed by citrate synthase: prpC (MSG_03880), gltA2 (MSG_04158), citA (MSG_04162).
2. Citrate <=> cis-Aconitate. Citrate <=> cis-Aconitate + H2O (R01325, EC 4.2.1.3). Catalysed by aconitate hydratase: acn (MSG_02147).
3. cis-Aconitate <=> Isocitrate. Isocitrate <=> cis-Aconitate + H2O (R01900, EC 4.2.1.3). Catalysed by aconitate hydratase: acn.
4. Isocitrate => Glyoxylate. Isocitrate <=> Succinate + Glyoxylate (R00479, EC 4.1.3.1). Catalysed by isocitrate/methylisocitrate lyase: icl (MSG_00686), aceA (MSG_02708).
5. Acetyl-CoA + Glyoxylate <=> (S)-Malate. (S)-Malate + CoA <=> Acetyl-CoA + H2O + Glyoxylate (R00472, EC 2.3.3.9). Catalysed by malate synthase: glcB (MSG_02610).
6. (S)-Malate <=> Oxaloacetate. (S)-Malate + NAD+ <=> Oxaloacetate + NADH + H+ (R00342, EC 1.1.1.37). Catalysed by malate dehydrogenase: mdh (MSG_03761).

## Reaction sequence 2
1. Propanoyl-CoA => (S)-Methylmalonyl-CoA. ATP + Propanoyl-CoA + HCO3- <=> ADP + Orthophosphate + (S)-Methylmalonyl-CoA (R01859, EC 6.4.1.3). Catalysed by acetyl-CoA/propionyl-CoA/long-chain acyl-CoA carboxylase, biotin carboxylase, biotin carboxyl carrier protein: MSG_01150; acetyl-CoA/propionyl-CoA carboxylase carboxyl transferase subunit: accD6 (MSG_03172); propionyl-CoA/long-chain acyl-CoA carboxylase carboxyl transferase subunit: accD5 (MSG_01155); acyl-CoA carboxylase epsilon subunit: MSG_01154.
2. (S)-Methylmalonyl-CoA => (R)-Methylmalonyl-CoA. (R)-Methylmalonyl-CoA <=> (S)-Methylmalonyl-CoA (R02765, EC 5.1.99.1). Catalysed by methylmalonyl-CoA/ethylmalonyl-CoA epimerase: MSG_03646.
3. (R)-Methylmalonyl-CoA <=> Succinyl-CoA (R00833, EC 5.4.99.2). Catalysed by methylmalonyl-CoA mutase: mutA (MSG_02166), MSG_02167; methylmalonyl-CoA mutase, N-terminal domain: MSG_04334; methylmalonyl-CoA mutase, C-terminal domain: MSG_04333.

## Further reactions
  Acetyl-CoA => Acetoacetyl-CoA. 2 Acetyl-CoA <=> CoA + Acetoacetyl-CoA (R00238, EC 2.3.1.16, 2.3.1.9). Catalysed by acetyl-CoA C-acetyltransferase: fadA2 (MSG_00442), MSG_02493, MSG_02639, MSG_03241, MSG_03618, MSG_03645, fadA3 (MSG_03951), MSG_04084, MSG_04136, MSG_04213, MSG_04510.
  (2S)-Ethylmalonyl-CoA <=> (2R)-Ethylmalonyl-CoA (R09979, EC 5.1.99.1). Catalysed by methylmalonyl-CoA/ethylmalonyl-CoA epimerase: MSG_03646.
  2-Phosphoglycolate => Glycolate. 2-Phosphoglycolate + H2O <=> Glycolate + Orthophosphate (R01334, EC 3.1.3.18). Catalysed by phosphoglycolate phosphatase: MSG_03138.
  Glycolate + Oxygen <=> Glyoxylate + Hydrogen peroxide (R00475, EC 1.1.3.15). Catalysed by glycolate dehydrogenase FAD-linked subunit: MSG_02810, MSG_03212, MSG_03740.
  Hydrogen peroxide => Oxygen. 2 Hydrogen peroxide <=> Oxygen + 2 H2O (R00009, EC 1.11.1.6). Catalysed by catalase: MSG_00124, katA (MSG_04711).
  Glycine => L-Serine. 5,10-Methylenetetrahydrofolate + Glycine + H2O <=> Tetrahydrofolate + L-Serine (R00945, EC 2.1.2.1). Catalysed by glycine hydroxymethyltransferase: glyA (MSG_03934).
  Glycine => Ammonia. Glycine + Tetrahydrofolate + NAD+ <=> 5,10-Methylenetetrahydrofolate + Ammonia + CO2 + NADH + H+ (R01221, EC 1.4.1.27). Catalysed by glycine cleavage system P protein (glycine dehydrogenase): gcvP (MSG_02597); glycine cleavage system P protein (glycine dehydrogenase) subunit 1: gcvPA_1 (MSG_01234); dihydrolipoyl dehydrogenase: lpdC (MSG_00681); glycine cleavage system T protein (aminomethyltransferase): gcvT (MSG_03104); glycine cleavage system H protein: gcvH (MSG_02592).
  Oxalate => Formate. Oxalate <=> Formate + CO2 (R00522, EC 4.1.1.2). Catalysed by oxalate decarboxylase: oxdC (MSG_03033).
  Formate <=> CO2. Formate + NAD+ <=> H+ + CO2 + NADH (R00519, EC 1.17.1.9). Catalysed by formate dehydrogenase: MSG_00431; formate dehydrogenase major subunit: MSG_00144, MSG_00145; formate dehydrogenase iron-sulfur subunit: MSG_00146.
  Oxalyl-CoA => Formyl-CoA. Oxalyl-CoA <=> Formyl-CoA + CO2 (R01908, EC 4.1.1.8). Catalysed by oxalyl-CoA decarboxylase: oxcA (MSG_00248).
  2-Oxoglutarate + Glyoxylate => 2-Hydroxy-3-oxoadipate. 2-Hydroxy-3-oxoadipate + CO2 <=> 2-Oxoglutarate + Glyoxylate (R00474, EC 2.2.1.5). Catalysed by multifunctional 2-oxoglutarate metabolism enzyme: kgd (MSG_03757).
  Glycolate => Glyoxylate. Glycolate + Acceptor <=> Glyoxylate + Reduced acceptor (R00476, EC 1.1.99.14). Catalysed by glycolate dehydrogenase FAD-linked subunit: MSG_02810, MSG_03212, MSG_03740.
  L-Glutamate => L-Glutamine. ATP + L-Glutamate + Ammonia <=> ADP + Orthophosphate + L-Glutamine (R00253, EC 6.3.1.2). Catalysed by glutamine synthetase: glnA1_1 (MSG_01422), glnT (MSG_02022), glnN (MSG_02436), glnA3 (MSG_02664), glnA1_2 (MSG_03115), glnA2 (MSG_03123).
  D-Glycerate => 2-Phospho-D-glycerate. D-Glycerate + ATP <=> 2-Phospho-D-glycerate + ADP (R08572, EC 2.7.1.165). Catalysed by glycerate 2-kinase: MSG_03098.
  Acetate => Acetyl-CoA. ATP + Acetate + CoA <=> AMP + Diphosphate + Acetyl-CoA (R00235, EC 6.2.1.1). Catalysed by acetyl-CoA synthetase: acsA (MSG_04655).
  N-Formylderivatives => Formate. Formamide + H2O <=> Formate + Ammonia (R00524, EC 3.5.1.49). Catalysed by formamidase: MSG_01293.

## Compounds on the reference map, across all species
Oxygen; CO2; Ammonia; Pyruvate; Acetyl-CoA; L-Glutamate; 2-Oxoglutarate; Hydrogen peroxide; Acetate; Oxaloacetate; Glycine; Succinate; Glyoxylate; L-Aspartate; Formate; L-Glutamine; L-Serine; Succinyl-CoA; Propanoyl-CoA; Glycerone phosphate; Butanoyl-CoA; (S)-Malate; Citrate; Glycolate; Hydroxypyruvate; 3-Phospho-D-glycerate; Oxalate; D-Glycerate; Glycolaldehyde; Isocitrate; Oxalyl-CoA; Acetoacetyl-CoA; cis-Aconitate; meso-Tartaric acid; 2-Phospho-D-glycerate; (S)-Methylmalonyl-CoA; Formyl-CoA; Crotonoyl-CoA; Pentanoyl-CoA; (R,R)-Tartaric acid; Dihydroxyfumarate; 2-Phosphoglycolate; 4-Hydroxy-2-oxoglutarate; 2-Hydroxy-3-oxopropanoate; D-Ribulose 1,5-bisphosphate; (R)-Methylmalonyl-CoA; Ethylene glycol; Mesaconate; 3-Ethylmalate; 3-Oxalomalate; 3-Propylmalate; Formyl phosphate; 2-Hydroxy-3-oxoadipate; 2-Hydroxy-3-oxosuccinate; trans-2,3-Epoxysuccinate; (R)-3-Hydroxybutanoyl-CoA; L-threo-3-Methylaspartate; L-Malyl-CoA; Iminoaspartate; L-erythro-3-Methylmalyl-CoA; 2-Methylfumaryl-CoA; N-Formylderivatives; (2S)-Ethylmalonyl-CoA; (2S)-Methylsuccinyl-CoA; D-erythro-3-Hydroxyaspartate; (2R)-Ethylmalonyl-CoA; D-Ribulose 1-phosphate

This pathway is Glyoxylate and dicarboxylate metabolism - Mycobacterium shigaense.
KEGG pathway mshg00630
Class: Metabolism > Carbohydrate metabolism

## Modules complete in this genome
  Glyoxylate cycle (M00012)
  Propanoyl-CoA metabolism, propanoyl-CoA => succinyl-CoA (M00741)
  Glycine cleavage system (M00621)

## Related pathways
  Glycolysis / Gluconeogenesis; Citrate cycle (TCA cycle); Pentose phosphate pathway; Ascorbate and aldarate metabolism; Fatty acid degradation; Purine metabolism; Alanine, aspartate and glutamate metabolism; Glycine, serine and threonine metabolism; Cysteine and methionine metabolism; Pyruvate metabolism; Carbon fixation by Calvin cycle; Vitamin B6 metabolism; Nitrogen metabolism
